Lipopolysaccharide Biosynthesis / Recycling in Leptospira wolbachii serovar Codice str CDC
Subsystem of EMBL GEMs Leptospira wolbachii serovar Codice str CDC, a genome-scale metabolic model of Leptospira wolbachii serovar Codice str CDC. It holds 54 reactions and 26 genes.
The model file names no subsystems; reactions are grouped by the subsystem or pathway that their identifiers have in BiGG, VMH, KEGG or MetaCyc, so a group may be only a fragment of its pathway.

- D-Arabinose 5-phosphate + H2O + Phosphoenolpyruvate -> 3-Deoxy-D-manno-octulosonate 8-phosphate + Phosphate in the cytosol. 3-deoxy -D-manno-octulosonic -acid 8-phosphate synthase (EC 2.5.1.55), encoded by WP_015680787.1.
- H2O + 3-Deoxy-D-manno-octulosonate 8-phosphate -> 3-Deoxy-D-manno-2-octulosonate + Phosphate in the cytosol. 3-deoxy-manno-octulosonate-8-phosphatase (EC 3.1.3.45), no gene assigned.
- CTP + 3-Deoxy-D-manno-2-octulosonate -> CMP-3-deoxy-D-manno-octulosonate + Diphosphate in the cytosol. 3-deoxy-manno-octulosonate cytidylyltransferase (EC 2.7.7.38), encoded by WP_015682124.1.
- CMP-3-deoxy-D-manno-octulosonate + 2,3,2'3'-Tetrakis(beta-hydroxymyristoyl)-D-glucosaminyl-1,6-beta-D-glucosamine 1,4'-bisphosphate -> CMP + H+ + KDO-lipid IV(A) in the cytosol. 3-deoxy-D-manno-octulosonic acid transferase (EC 2.4.99.12), encoded by WP_015680750.1.
- CMP-3-deoxy-D-manno-octulosonate + KDO-lipid IV(A) -> CMP + H+ + KDO(2)-lipid IV(A) in the cytosol. 3-deoxy-D-manno-octulosonic acid transferase (EC 2.4.99.13), encoded by WP_015680750.1.
- Dodecanoyl-ACP (n-C12:0ACP) + KDO(2)-lipid IV(A) -> Acyl carrier protein + KDO(2)-lipid IV(A) with laurate in the cytosol. Endotoxin Synthesis (lauroyl transferase) (EC 2.3.1.241), encoded by WP_015682533.1.
- (R)-3-Hydroxytetradecanoyl-[acyl-carrier protein] + UDP-N-acetyl-D-glucosamine <-> Acyl carrier protein + UDP-3-O-(3-hydroxytetradecanoyl)-N-acetylglucosamine in the cytosol. UDP-N-acetylglucosamine acyltransferase (EC 2.3.1.129), encoded by WP_015680771.1 or (WP_015679709.1 and WP_015680771.1).
- (R)-3-Hydroxytetradecanoyl-[acyl-carrier protein] + UDP-2-N-acetylglucose-2,3-diamine <-> Acyl carrier protein + H+ + UDP-3-N-(3-hydroxytetradecanoyl)-2-N-acetylglucosediamine in the cytosol. UDP-2-N-acetylglucose-2,3-diamine acyltransferase, encoded by WP_015680771.1.
- H2O + UDP-3-N-(3-hydroxytetradecanoyl)-2-N-acetylglucosediamine -> Acetate + UDP-3-N-(3-hydroxytetradecanoyl)-glucose-2,3-diamine in the cytosol. UDP-3-N-2-N-acetylglucosediamine deacetylase, no gene assigned.
- (R)-3-Hydroxytetradecanoyl-[acyl-carrier protein] + UDP-3-N-(3-hydroxytetradecanoyl)-glucose-2,3-diamine -> Acyl carrier protein + H+ + UDP-2,3-bis(3-hydroxytetradecanoyl)glucosediamine in the cytosol. UDP-3-N-(3-hydroxymyristoyl)glucosediamine 2-N-acyltransferase, encoded by WP_015679491.1.
- 2,3-Bis(3-hydroxytetradecanoyl)-beta-D-glucosediamine 1-phosphate + UDP-2,3-bis(3-hydroxytetradecanoyl)glucosediamine -> H+ + UDP + Lipid A Disaccharide (glucosediaminyl) in the cytosol. Lipid A disaccaride synthase (glucosediaminyl), encoded by WP_015679938.1.
- ATP + Lipid A Disaccharide (glucosediaminyl) -> ADP + H+ + 2,3,2'3'-Tetrakis(beta-hydroxymyristoyl)-D-glucosaminyl-1,6-beta-D-glucosediaminyl 1,4'-bisphosphate in the cytosol. Tetraacyldisaccharide 4'kinase (glucosediaminyl), encoded by WP_040506630.1.
- CMP-3-deoxy-D-manno-octulosonate + 2,3,2'3'-Tetrakis(beta-hydroxymyristoyl)-D-glucosaminyl-1,6-beta-D-glucosediaminyl 1,4'-bisphosphate -> CMP + H+ + KDO-lipid IV(A) (glucosediaminyl) in the cytosol. 3-deoxy-D-manno-octulosonic acid transferase (glucosediaminyl), no gene assigned.
- CMP-3-deoxy-D-manno-octulosonate + KDO-lipid IV(A) (glucosediaminyl) -> CMP + H+ + KDO(2)-lipid IV(A) (glucosediaminyl) in the cytosol. 3-deoxy-D-manno-octulosonic acid transferase (glucosediaminyl), no gene assigned.
- Dodecanoyl-ACP (n-C12:0ACP) + KDO(2)-lipid IV(A) (glucosediaminyl) -> Acyl carrier protein + KDO(2)-lipid IV(A) with laurate (glucosediaminyl) in the cytosol. Endotoxin Synthesis (lauroyl transferase) (glucosediaminyl), no gene assigned.
- Myristoyl-ACP (n-C14:0ACP) + KDO(2)-lipid IV(A) with laurate (glucosediaminyl) -> Acyl carrier protein + KDO(2)-lipid (A) (glucosediaminyl) in the cytosol. Endotoxin Synthesis (myristoyl transferase) (glucosediaminyl), no gene assigned.
- ADP-L-glycero-D-manno-heptose + KDO(2)-lipid (A) (glucosediaminyl) -> ADP + H+ + Heptosyl-kdo2-lipidA (glucosediaminyl) in the cytosol. Heptosyltransferase I (LPS core synthesis) (glucosediaminyl), no gene assigned.
- ADP-L-glycero-D-manno-heptose + Heptosyl-kdo2-lipidA (glucosediaminyl) -> ADP + H+ + Heptosyl-heptosyl-kdo2-lipidA (glucosediaminyl) in the cytosol. Heptosyltransferase II (LPS core synthesis) (glucosediaminyl), no gene assigned.
- UDPglucose + Heptosyl-heptosyl-kdo2-lipidA (glucosediaminyl) -> H+ + UDP + Glucosyl-heptosyl-heptosyl-kdo2-lipidA (glucosediamine) in the cytosol. Glucosyltransferase (LPS core synthesis) (glucosediamine) (glucosyl-(1->4Hep1)-heptosyl-(1->3)-heptosyl-(1->5)-kdo2-lipidA), encoded by WP_015681527.1.
- ADP-L-glycero-D-manno-heptose + Glucosyl-heptosyl-heptosyl-kdo2-lipidA (glucosediamine) -> ADP + H+ + Heptosyl-glucosyl-heptosyl-heptosyl-kdo2-lipidA (glucosediamine) in the cytosol. Heptosyltransferase (LPS core synthesis) (glucosediamine) (heptosyl-(1->3Hep2)-glucosyl-(1->4Hep1)-heptosyl-(1->3)-heptosyl-(1->5)-kdo2-lipidA), no gene assigned.
- ATP [cytosol] + H2O [cytosol] + Heptosyl-glucosyl-heptosyl-heptosyl-kdo2-lipidA (glucosediamine) [cytosol] -> ADP [cytosol] + H+ [cytosol] + Phosphate [cytosol] + Heptosyl-glucosyl-heptosyl-heptosyl-kdo2-lipidA (glucosediamine) [periplasm]. Geobacter metallireucens modelified lipid A transport via ABC system (periplasm), encoded by WP_015682093.1.
- Undecaprenyl phosphate-4-amino-4-deoxy-L-arabinose + Heptosyl-glucosyl-heptosyl-heptosyl-kdo2-lipidA (glucosediamine) -> Undecaprenyl phosphate + 4-Amino-4-deoxy-L-arabinose modified core oligosaccharide lipid A (G. metallireducens, variant 2) in the periplasm. 4-amino-4-deoxy-L-arabinotransferase (LPS lipid A modification, periplasmic face of membrane)), encoded by WP_015681646.1.
- ATP [cytosol] + H2O [cytosol] + 4-Amino-4-deoxy-L-arabinose modified core oligosaccharide lipid A (G. metallireducens, variant 2) [periplasm] -> ADP [cytosol] + H+ [cytosol] + Phosphate [cytosol] + 4-Amino-4-deoxy-L-arabinose modified core oligosaccharide lipid A (G. metallireducens, variant 2) [extracellular space]. G. metallireducens core lipid A transport via ABC system (periplasm to extracellular), no gene assigned.
- Undecaprenyl phosphate [periplasm] -> Undecaprenyl phosphate [cytosol]. Undecaprenyl phosphate transport (cytoplasm to periplasm), no gene assigned.
- H2O + UDP-2,3-bis(3-hydroxytetradecanoyl)glucosediamine -> 2 H+ + UMP + 2,3-Bis(3-hydroxytetradecanoyl)-beta-D-glucosediamine 1-phosphate in the cytosol. UDP-N-2,N-3-di-(3-hydroxyacyl)glucosediamine pyrophosphatase, no gene assigned.
- H2O + UDP-3-O-(3-hydroxytetradecanoyl)-N-acetylglucosamine -> Acetate + UDP-3-O-(3-hydroxytetradecanoyl)-D-glucosamine in the cytosol. UDP-3-O-acetylglucosamine deacetylase (EC 3.5.1.108), encoded by WP_015679943.1.
- (R)-3-Hydroxytetradecanoyl-[acyl-carrier protein] + UDP-3-O-(3-hydroxytetradecanoyl)-D-glucosamine -> Acyl carrier protein + H+ + UDP-2,3-bis(3-hydroxytetradecanoyl)glucosamine in the cytosol. UDP-3-O-(3-hydroxymyristoyl)glucosamine acyltransferase (EC 2.3.1.191), encoded by WP_015679491.1 or WP_015682194.1.
- 2,3-Bis(3-hydroxytetradecanoyl)-beta-D-glucosaminyl 1-phosphate + UDP-2,3-bis(3-hydroxytetradecanoyl)glucosamine -> H+ + Lipid A Disaccharide + UDP in the cytosol. Lipid A disaccaride synthase (EC 2.4.1.182), encoded by WP_015679938.1.
- ATP + Lipid A Disaccharide -> ADP + H+ + 2,3,2'3'-Tetrakis(beta-hydroxymyristoyl)-D-glucosaminyl-1,6-beta-D-glucosamine 1,4'-bisphosphate in the cytosol. Tetraacyldisaccharide 4'kinase (EC 2.7.1.130), encoded by WP_040506630.1.
- H2O + UDP-2,3-bis(3-hydroxytetradecanoyl)glucosamine -> 2 H+ + 2,3-Bis(3-hydroxytetradecanoyl)-beta-D-glucosaminyl 1-phosphate + UMP in the cytosol. UDP-sugar hydrolase (EC 3.6.1.54), no gene assigned.
- KDO(2)-lipid IV(A) with laurate + Myristoyl-ACP (n-C14:0ACP) -> Acyl carrier protein + KDO(2)-lipid (A) in the cytosol. Endotoxin Synthesis (myristoyl transferase) (EC 2.3.1.243), no gene assigned.
- ADP-L-glycero-D-manno-heptose + KDO(2)-lipid (A) -> ADP + H+ + Heptosyl-kdo2-lipidA in the cytosol. Heptosyltransferase I (LPS core synthesis) (EC 2.4), no gene assigned.
- ADP-L-glycero-D-manno-heptose + Heptosyl-kdo2-lipidA -> ADP + H+ + Heptosyl-heptosyl-kdo2-lipidA in the cytosol. Heptosyltransferase II (LPS core synthesis) (EC 2), encoded by WP_015680162.1.
- Heptosyl-heptosyl-kdo2-lipidA + UDPglucose -> H+ + UDP + Glucosyl-heptosyl-heptosyl-kdo2-lipidA in the cytosol. Glucosyltransferase (LPS core synthesis) (glucosyl-(1->4Hep1)-heptosyl-(1->3)-heptosyl-(1->5)-kdo2-lipidA), encoded by WP_015681527.1.
- ADP-L-glycero-D-manno-heptose + Glucosyl-heptosyl-heptosyl-kdo2-lipidA -> ADP + H+ + Heptosyl-glucosyl-heptosyl-heptosyl-kdo2-lipidA in the cytosol. Heptosyltransferase (LPS core synthesis) (heptosyl-(1->3Hep2)-glucosyl-(1->4Hep1)-heptosyl-(1->3)-heptosyl-(1->5)-kdo2-lipidA), no gene assigned.
- ATP [cytosol] + H2O [cytosol] + Heptosyl-glucosyl-heptosyl-heptosyl-kdo2-lipidA [cytosol] -> ADP [cytosol] + H+ [cytosol] + Phosphate [cytosol] + Heptosyl-glucosyl-heptosyl-heptosyl-kdo2-lipidA [periplasm]. Geobacter metallireucens modelified lipid A transport via ABC system (periplasm), encoded by WP_015682093.1.
- Undecaprenyl phosphate-4-amino-4-deoxy-L-arabinose + Heptosyl-glucosyl-heptosyl-heptosyl-kdo2-lipidA -> Undecaprenyl phosphate + 4-Amino-4-deoxy-L-arabinose modified core oligosaccharide lipid A (G. metallireducens, variant 1) in the periplasm. 4-amino-4-deoxy-L-arabinotransferase (LPS lipid A modification, periplasmic face of membrane)), encoded by WP_015681646.1.
- ATP [cytosol] + H2O [cytosol] + 4-Amino-4-deoxy-L-arabinose modified core oligosaccharide lipid A (G. metallireducens, variant 1) [periplasm] -> ADP [cytosol] + H+ [cytosol] + Phosphate [cytosol] + 4-Amino-4-deoxy-L-arabinose modified core oligosaccharide lipid A (G. metallireducens, variant 1) [extracellular space]. G. metallireducens core lipid A transport via ABC system (periplasm to extracellular), no gene assigned.
- ATP [cytosol] + H2O [cytosol] + KDO(2)-lipid (A) [cytosol] -> ADP [cytosol] + H+ [cytosol] + Phosphate [cytosol] + KDO(2)-lipid (A) [periplasm]. Lipid A transport via ABC system (periplasm), encoded by WP_015682093.1 or WP_015682198.1.
- KDO(2)-lipid (A) [periplasm] -> KDO(2)-lipid (A) [extracellular space]. Lipid A transport via vector (periplasm to extracellular), no gene assigned.
- Cis-hexadec-9-enoyl-[acyl-carrier protein] (n-C16:1) + KDO(2)-lipid IV(A) -> Acyl carrier protein + KDO(2)-lipid IV(A) with palmitoleoyl in the cytosol. Endotoxin Synthesis (palmitoleoyl ACP), encoded by WP_015682533.1.
- KDO(2)-lipid IV(A) with palmitoleoyl + Myristoyl-ACP (n-C14:0ACP) -> Acyl carrier protein + Cold adapted KDO(2)-lipid (A) in the cytosol. Endotoxin Synthesis (myristoyl transferase), no gene assigned.
- ATP [cytosol] + H2O [cytosol] + Cold adapted KDO(2)-lipid (A) [cytosol] -> ADP [cytosol] + H+ [cytosol] + Phosphate [cytosol] + Cold adapted KDO(2)-lipid (A) [periplasm]. Lipid (cold) A transport via ABC system (periplasm), encoded by WP_015682093.1 or WP_015682198.1.
- Cold adapted KDO(2)-lipid (A) [periplasm] -> Cold adapted KDO(2)-lipid (A) [extracellular space]. Cold lipid A transport via vector (periplasm to extracellular), no gene assigned.
- Sedoheptulose 7-phosphate -> D-Glycero-D-manno-heptose 7-phosphate in the cytosol. Sedoheptulose 7-phosphate isomerase (EC 5.3.1.28), encoded by WP_015682453.1.
- ATP + D-Glycero-D-manno-heptose 7-phosphate -> ADP + D-Glycero-D-manno-heptose 1,7-bisphosphate + H+ in the cytosol. D-glycero-D-manno-heptose 7-phosphate kinase, encoded by WP_015680896.1 or WP_015681983.1 or WP_015682869.1.
- D-Glycero-D-manno-heptose 1,7-bisphosphate + H2O -> D-Glycero-D-manno-heptose 1-phosphate + Phosphate in the cytosol. D-glycero-D-manno-heptose 1,7-bisphosphate phosphatase, no gene assigned.
- ATP + D-Glycero-D-manno-heptose 1-phosphate + H+ -> ADP-D-glycero-D-manno-heptose + Diphosphate in the cytosol. D-glycero-D-manno-hepose 1-phosphate adenyltransferase (EC 2.7.7.70), encoded by WP_015680896.1 or WP_015681983.1 or WP_015682869.1.
- ADP-D-glycero-D-manno-heptose -> ADP-L-glycero-D-manno-heptose in the cytosol. ADP-D-glycero-D-manno-heptose epimerase (EC 5.1.3.20), encoded by WP_015680113.1 or WP_015681154.1.
- Nicotinamide adenine dinucleotide + UDP-N-acetyl-D-glucosamine <-> H+ + Nicotinamide adenine dinucleotide - reduced + UDP-2-acetamido-2-deoxy-alpha-D-ribo-hexopyranos-3-ulose in the cytosol. UDP-N-acetylglucosamine 3-dehydrogenase, NAD-dependent, encoded by WP_015680752.1.
- L-Glutamate + UDP-2-acetamido-2-deoxy-alpha-D-ribo-hexopyranos-3-ulose <-> 2-Oxoglutarate + UDP-2-N-acetylglucose-2,3-diamine in the cytosol. UDP-2-acetamido-2-deoxy-alpha-D-ribo-hexopyranos-3-ulose 3-aminotransferase, encoded by WP_015680741.1.
- L-Glutamate + UDP-4-keto-pyranose <-> 2-Oxoglutarate + Uridine 5''-diphospho-{beta}-4-deoxy-4-amino-L-arabinose in the cytosol. UDP-4''-ketopentose:UDP-4-amino-4-deoxy-L-arabinose aminotransferase (EC 2.6.1.87), encoded by WP_015682361.1 or WP_015682448.1.
- Nicotinamide adenine dinucleotide + UDP-D-glucuronate -> CO2 + Nicotinamide adenine dinucleotide - reduced + UDP-4-keto-pyranose in the cytosol. UDP-glucuronate C-4'' decarboxylase (EC 1.1.1.305), no gene assigned.
- Undecaprenyl phosphate-4-amino-4-deoxy-L-arabinose [cytosol] -> Undecaprenyl phosphate-4-amino-4-deoxy-L-arabinose [periplasm]. Transport (cytoplasm to periplasm), no gene assigned.